GMP biosynthesis in Luteimonas gilva

Class: Purine metabolism. Proteins placed by automatic annotation (unreviewed entries).

Sub-pathway: GMP from XMP (L-Gln route)
Step 1 of 1: GMP synthase (glutamine-hydrolyzing) (EC 6.3.5.2). Genes: guaA (FCE95_03145, A0A4U5JYJ4)
  XMP + L-glutamine + ATP + H2O = GMP + L-glutamate + AMP + diphosphate + 2 H(+) [RHEA:11680]
